Lysine biosynthesis in Candidatus Nesciobacter abundans

Genome GCF_960610765.1 (Alphaproteobacteria); 6 of 12 orthologous groups present.

- MetL1, Aspartate kinase (COG0527; EC 2.7.2.4): Q5948_RS02495 (WP_187440132.1, 351 aa)
  L-aspartate + ATP = 4-phospho-L-aspartate + ADP
- Asd, Aspartate-semialdehyde dehydrogenase (COG0136; EC 1.2.1.11): Q5948_RS01085 (WP_187440105.1, 324 aa)
  L-aspartate 4-semialdehyde + phosphate + NADP(+) = 4-phospho-L-aspartate + NADPH + H(+)
- DapA, 4-hydroxy-tetrahydrodipicolinate synthase (COG0329; EC 4.3.3.7): Q5948_RS01035 (WP_148972394.1, 279 aa)
  L-aspartate 4-semialdehyde + pyruvate = (2S,4S)-4-hydroxy-2,3,4,5-tetrahydrodipicolinate + H2O + H(+)
- DapB, 4-hydroxy-tetrahydrodipicolinate reductase (COG0289; EC 1.17.1.8): Q5948_RS01150 (WP_148972416.1, 318 aa)
  (1) (S)-2,3,4,5-tetrahydrodipicolinate + NAD(+) + H2O = (2S,4S)-4-hydroxy-2,3,4,5-tetrahydrodipicolinate + NADH + H(+). (2) (S)-2,3,4,5-tetrahydrodipicolinate + NADP(+) + H2O = (2S,4S)-4-hydroxy-2,3,4,5-tetrahydrodipicolinate + NADPH + H(+)
- DapD, Tetrahydrodipicolinate N-succinyltransferase (COG2171; EC 2.3.1.117): Q5948_RS01390 (WP_148971972.1, 265 aa)
  (S)-2,3,4,5-tetrahydrodipicolinate + succinyl-CoA + H2O = (S)-2-succinylamino-6-oxoheptanedioate + CoA
- DapF, Diaminopimelate epimerase (COG0253; EC 5.1.1.7): Q5948_RS01335 (WP_148971962.1, 420 aa)
  (2S,6S)-2,6-diaminopimelate = meso-2,6-diaminopimelate
Not found in this genome: AbgB (COG1473), LysA (COG0019), ARO8 (COG1167), LysX (COG0189), Lys2b (COG3320), Saccharopine reductase (COG1748)
